Organism: Pseudoduganella namucuonensis. Proteins placed by automatic annotation (unreviewed entries).

Sub-pathway: 3-deoxy-D-manno-octulosonate from D-ribulose 5-phosphate
Step 2 of 3: 3-deoxy-8-phosphooctulonate synthase (EC 2.5.1.55). Genes: kdsA (SAMN05216552_10882, A0A1I7M7X2)
  D-arabinose 5-phosphate + phosphoenolpyruvate + H2O = 3-deoxy-alpha-D-manno-2-octulosonate-8-phosphate + phosphate [RHEA:14053]

Pathway: 3-deoxy-D-manno-octulosonate biosynthesis (carbohydrate biosynthesis) in Pseudoduganella namucuonensis.
